One subsystem of AGORA2 Serratia marcescens UCI88, a genome-scale metabolic model of Serratia marcescens UCI88, version 2.01: 3 reactions and 3 genes.

1. 6, 7-Dihydropteridine Reductase, EC 1.5.1.34
   6,7-dihydrobiopterin + proton + Nicotinamide adenine dinucleotide - reduced => Nicotinamide adenine dinucleotide + 5,6,7,8-tetrahydrobiopterin  (cytosol)
   Genes: Serratia_marcescens_UCI88__.RAST.CDS.2499

2. GTP Cyclohydrolase I, EC 3.5.4.16
   GTP + Water => 7,8-dihydroneopterin 3-triphosphate(4-) + Formate + proton  (cytosol)
   Genes: Serratia_marcescens_UCI88__.RAST.CDS.1513 or Serratia_marcescens_UCI88__.RAST.CDS.2624

3. NADPH:6, 7-Dihydropteridine Oxidoreductase Ec:1.5.1.34
   6,7-dihydrobiopterin + proton + Nicotinamide adenine dinucleotide phosphate - reduced => Nicotinamide adenine dinucleotide phosphate + 5,6,7,8-tetrahydrobiopterin  (cytosol)
   Genes: Serratia_marcescens_UCI88__.RAST.CDS.2499

Genes: Serratia_marcescens_UCI88__.RAST.CDS.2499, Serratia_marcescens_UCI88__.RAST.CDS.1513, Serratia_marcescens_UCI88__.RAST.CDS.2624

Subsystem: Tetrahydrobiopterin metabolism